A KEGG organism pathway
Organism: Streptomyces dangxiongensis (Prokaryotes > Bacteria > Actinomycetota > Streptomyces)
The steps and any description are KEGG's general ones. This genome's genes are matched to them by orthology.

[Reaction sequence 1]
Step 1: L-Aspartate => 4-Phospho-L-aspartate. ATP + L-Aspartate <=> ADP + 4-Phospho-L-aspartate (R00480, EC 2.7.2.4). Catalysed by aspartate kinase: D9753_16460.
Step 2: 4-Phospho-L-aspartate => L-Aspartate 4-semialdehyde. L-Aspartate 4-semialdehyde + Orthophosphate + NADP+ <=> 4-Phospho-L-aspartate + NADPH + H+ (R02291, EC 1.2.1.11). Catalysed by aspartate-semialdehyde dehydrogenase: D9753_16455, D9753_23400.
Step 3: L-Aspartate 4-semialdehyde <=> L-Homoserine. L-Homoserine + NAD+ <=> L-Aspartate 4-semialdehyde + NADH + H+ (R01773, EC 1.1.1.3). Catalysed by homoserine dehydrogenase: D9753_11450. Alternatively: L-Homoserine + NADP+ <=> L-Aspartate 4-semialdehyde + NADPH + H+ (R01775, EC 1.1.1.3). Catalysed by homoserine dehydrogenase: D9753_11450.
Step 4: L-Homoserine => O-Phospho-L-homoserine. ATP + L-Homoserine <=> ADP + O-Phospho-L-homoserine (R01771, EC 2.7.1.39). Catalysed by homoserine kinase: D9753_11435.
Step 5: O-Phospho-L-homoserine => L-Threonine. O-Phospho-L-homoserine + H2O <=> L-Threonine + Orthophosphate (R01466, EC 4.2.3.1). Catalysed by threonine synthase: D9753_11445, D9753_19610.

[Reaction sequence 2]
Step 1: L-Aspartate => 4-Phospho-L-aspartate. Reaction R00480 (D9753_16460), as in step 1 of reaction sequence 1.
Step 2: 4-Phospho-L-aspartate => L-Aspartate 4-semialdehyde. Reaction R02291 (D9753_16455, D9753_23400), as in step 2 of reaction sequence 1.
Step 3: L-Aspartate 4-semialdehyde => L-2,4-Diaminobutanoate. L-Glutamate + L-Aspartate 4-semialdehyde <=> 2-Oxoglutarate + L-2,4-Diaminobutanoate (R06977, EC 2.6.1.76). Catalysed by diaminobutyrate-2-oxoglutarate transaminase: D9753_09070, ectB (D9753_27425), D9753_34530.
Step 4: L-2,4-Diaminobutanoate => N(gamma)-Acetyldiaminobutyrate. L-2,4-Diaminobutanoate + Acetyl-CoA <=> N(gamma)-Acetyldiaminobutyrate + CoA (R06978, EC 2.3.1.178). Catalysed by L-2,4-diaminobutyric acid acetyltransferase: ectA (D9753_27430).
Step 5: N(gamma)-Acetyldiaminobutyrate => Ectoine. N(gamma)-Acetyldiaminobutyrate <=> H2O + Ectoine (R06979, EC 4.2.1.108). Catalysed by L-ectoine synthase: D9753_27420, D9753_34400.

[Reaction sequence 3]
Step 1: 3-Phospho-D-glycerate <=> 3-Phosphonooxypyruvate. 3-Phospho-D-glycerate + NAD+ <=> 3-Phosphonooxypyruvate + NADH + H+ (R01513, EC 1.1.1.95). Catalysed by D-3-phosphoglycerate dehydrogenase / 2-oxoglutarate reductase: D9753_10465, D9753_23460, D9753_30275.
Step 2: 3-Phosphonooxypyruvate <=> O-Phospho-L-serine. O-Phospho-L-serine + 2-Oxoglutarate <=> 3-Phosphonooxypyruvate + L-Glutamate (R04173, EC 2.6.1.52). Catalysed by phosphoserine aminotransferase: serC (D9753_19875).
Step 3: O-Phospho-L-serine => L-Serine. O-Phospho-L-serine + H2O <=> L-Serine + Orthophosphate (R00582, EC 3.1.3.3). Catalysed by phosphoserine phosphatase: serB (D9753_27730).

[Reaction sequence 4]
Step 1: Glycine + Lipoylprotein <=> [Protein]-S8-aminomethyldihydrolipoyllysine + CO2 (R03425, EC 1.4.4.2). Catalysed by glycine cleavage system P protein (glycine dehydrogenase): gcvP (D9753_29995).
Step 2: [Protein]-S8-aminomethyldihydrolipoyllysine + Tetrahydrofolate <=> Dihydrolipoylprotein + 5,10-Methylenetetrahydrofolate + Ammonia (R04125, EC 2.1.2.10). Catalysed by glycine cleavage system T protein (aminomethyltransferase): gcvT (D9753_10675).
Step 3: Dihydrolipoylprotein => Lipoylprotein. Dihydrolipoylprotein + NAD+ <=> Lipoylprotein + NADH + H+ (R03815, EC 1.8.1.4). Catalysed by dihydrolipoyl dehydrogenase: D9753_07595, lpdA (D9753_25805).
Step 4: From the substrate of step 2: Glycine + Tetrahydrofolate => Ammonia + 5,10-Methylenetetrahydrofolate. Glycine + Tetrahydrofolate + NAD+ <=> 5,10-Methylenetetrahydrofolate + Ammonia + CO2 + NADH + H+ (R01221, EC 1.4.1.27). Catalysed by glycine cleavage system P protein (glycine dehydrogenase): gcvP; dihydrolipoyl dehydrogenase: D9753_07595, lpdA; glycine cleavage system T protein (aminomethyltransferase): gcvT; glycine cleavage system H protein: gcvH (D9753_10680).

[Reaction sequence 5]
Step 1: L-Serine + L-Homocysteine => L-Cystathionine. L-Serine + L-Homocysteine <=> L-Cystathionine + H2O (R01290, EC 4.2.1.22). Catalysed by cystathionine beta-synthase: D9753_21105.
Step 2: L-Cystathionine <=> L-Cysteine. L-Cystathionine + H2O <=> L-Cysteine + Ammonia + 2-Oxobutanoate (R01001, EC 4.4.1.1). Catalysed by cystathionine gamma-lyase: D9753_17885.

[Further reactions]
Glycine <=> L-Serine. 5,10-Methylenetetrahydrofolate + Glycine + H2O <=> Tetrahydrofolate + L-Serine (R00945, EC 2.1.2.1). Catalysed by glycine hydroxymethyltransferase: D9753_10685, D9753_11395, D9753_13580.
L-Serine => Pyruvate. L-Serine <=> Pyruvate + Ammonia (R00220, EC 4.3.1.17, 4.3.1.19). Catalysed by L-serine dehydratase: D9753_10690; threonine dehydratase: D9753_33175.
Betaine aldehyde => Betaine. Betaine aldehyde + NAD+ + H2O <=> Betaine + NADH + 2 H+ (R02565, EC 1.2.1.8). Catalysed by betaine-aldehyde dehydrogenase: D9753_09815, D9753_13640.
Betaine aldehyde => Betaine. Betaine aldehyde + NADP+ + H2O <=> Betaine + NADPH + 2 H+ (R02566, EC 1.2.1.8). Catalysed by betaine-aldehyde dehydrogenase: D9753_09815, D9753_13640.
L-2,4-Diaminobutanoate => 1,3-Diaminopropane. L-2,4-Diaminobutanoate <=> 1,3-Diaminopropane + CO2 (R07650, EC 4.1.1.86). Catalysed by L-2,4-diaminobutyrate decarboxylase: D9753_09075, D9753_26585.
Ectoine => 5-Hydroxyectoine. Ectoine + 2-Oxoglutarate + Oxygen <=> 5-Hydroxyectoine + Succinate + CO2 (R08050, EC 1.14.11.55). Catalysed by ectoine hydroxylase: thpD (D9753_27415).
L-Threonine <=> Glycine. L-Threonine <=> Glycine + Acetaldehyde (R00751, EC 4.1.2.48). Catalysed by threonine aldolase: D9753_31545.
Glycine <=> L-2-Amino-3-oxobutanoic acid. Acetyl-CoA + Glycine <=> CoA + L-2-Amino-3-oxobutanoic acid (R00371, EC 2.3.1.29). Catalysed by glycine C-acetyltransferase: D9753_04995.
Glycine => 5-Aminolevulinate. Succinyl-CoA + Glycine <=> 5-Aminolevulinate + CoA + CO2 (R00830, EC 2.3.1.37). Catalysed by 5-aminolevulinate synthase: hemA (D9753_06665).
Glycine <=> L-Allothreonine. L-Allothreonine <=> Glycine + Acetaldehyde (R06171, EC 4.1.2.48). Catalysed by threonine aldolase: D9753_31545.
L-Allothreonine => L-2-Amino-3-oxobutanoic acid. L-Allothreonine + NADP+ <=> L-2-Amino-3-oxobutanoic acid + NADPH + H+ (R10851, EC 1.1.1.381). Catalysed by 3-hydroxy acid dehydrogenase / malonic semialdehyde reductase: D9753_01930.
L-Threonine => 2-Oxobutanoate. L-Threonine <=> 2-Oxobutanoate + Ammonia (R00996, EC 4.3.1.19). Catalysed by threonine dehydratase: D9753_33175.
L-Threonine => L-2-Amino-3-oxobutanoic acid. L-Threonine + NAD+ <=> L-2-Amino-3-oxobutanoic acid + NADH + H+ (R01465, EC 1.1.1.103). Catalysed by threonine 3-dehydrogenase: D9753_05000.
L-Serine => L-Cysteine. L-Serine + Hydrogen sulfide <=> L-Cysteine + H2O (R00891, EC 4.2.1.22). Catalysed by cystathionine beta-synthase: D9753_21105.
L-Serine => Phosphatidylserine. CDP-diacylglycerol + L-Serine <=> CMP + Phosphatidylserine (R01800, EC 2.7.8.8). Catalysed by CDP-diacylglycerol---serine O-phosphatidyltransferase: pssA (D9753_06065).
L-Serine => L-Tryptophan. L-Serine + Indoleglycerol phosphate <=> L-Tryptophan + D-Glyceraldehyde 3-phosphate + H2O (R02722, EC 4.2.1.20). Catalysed by tryptophan synthase alpha chain: trpA (D9753_08575), D9753_26530; tryptophan synthase beta chain: trpB (D9753_26525); tryptophan synthase beta chain: D9753_04040, D9753_11320.
D-Glycerate => 2-Phospho-D-glycerate. D-Glycerate + ATP <=> 2-Phospho-D-glycerate + ADP (R08572, EC 2.7.1.165). Catalysed by glycerate 2-kinase: D9753_06070.
2-Phospho-D-glycerate <=> 3-Phospho-D-glycerate (R01518, EC 5.4.2.11). Catalysed by 2,3-bisphosphoglycerate-dependent phosphoglycerate mutase: D9753_19295.

[Compounds on the reference map, across all species]
CO2; Ammonia; Pyruvate; Glycine; Glyoxylate; L-Aspartate; L-Serine; L-Tryptophan; L-Cysteine; Tetrahydrofolate; 2-Oxobutanoate; Choline; 5,10-Methylenetetrahydrofolate; Hydroxypyruvate; L-Threonine; 3-Phospho-D-glycerate; Sarcosine; D-Glycerate; L-Homoserine; Creatine; 5-Aminolevulinate; L-Aspartate 4-semialdehyde; Methylglyoxal; Betaine aldehyde; Guanidinoacetate; 2-Phospho-D-glycerate; Betaine; D-Serine; 1,3-Diaminopropane; O-Phospho-L-serine; N,N-Dimethylglycine; O-Phospho-L-homoserine; [Protein]-S8-aminomethyldihydrolipoyllysine; Aminoacetone; Lipoylprotein; L-Cystathionine; Phosphatidylserine; Dihydrolipoylprotein; 4-Phospho-L-aspartate; (R)-1-Aminopropan-2-ol; 3-Phosphonooxypyruvate; L-2,4-Diaminobutanoate; L-2-Amino-3-oxobutanoic acid; L-Allothreonine; Ectoine; N(gamma)-Acetyldiaminobutyrate; 5-Hydroxyectoine; N(alpha)-Acetyl-L-2,4-diaminobutyrate

This pathway is Glycine, serine and threonine metabolism - Streptomyces dangxiongensis.
KEGG pathway sdd00260
Class: Metabolism > Amino acid metabolism

Serine is derived from 3-phospho-D-glycerate, an intermediate of glycolysis, and glycine is derived from serine. Threonine is an essential amino acid, which animals cannot synthesize. In bacteria and plants, threonine is derived from aspartate.

[Modules complete in this genome]
Serine biosynthesis, glycerate-3P => serine (M00020)
Ectoine biosynthesis, aspartate => ectoine (M00033)
Cysteine biosynthesis, homocysteine + serine => cysteine (M00338)
Threonine biosynthesis, aspartate => homoserine => threonine (M00018)
Glycine cleavage system (M00621)

[Related pathways]
Glycolysis / Gluconeogenesis; Citrate cycle (TCA cycle); Purine metabolism; Alanine, aspartate and glutamate metabolism; Cysteine and methionine metabolism; Valine, leucine and isoleucine biosynthesis; Lysine biosynthesis; Arginine and proline metabolism; Cyanoamino acid metabolism; D-Amino acid metabolism; Glycerophospholipid metabolism; Sphingolipid metabolism; Pyruvate metabolism; Glyoxylate and dicarboxylate metabolism; Propanoate metabolism; Methane metabolism; Porphyrin metabolism; Sulfur metabolism
